# Chromatin organisation > DNA methylation > RNA-directed DNA methylation (RdDM) pathway > auxiliary factor (MORC)

Organism: Cenchrus purpureus
Source: MapMan bin assignment (PLAZA 5.0)

Genes assigned to this bin (20):
- GWHGAORA003422
- GWHGAORA011872
- GWHGAORA016326
- GWHGAORA023489
- GWHGAORA023621
- GWHGAORA024294
- GWHGAORA024324
- GWHGAORA028593
- GWHGAORA029434
- GWHGAORA029435
- GWHGAORA031281
- GWHGAORA032683
- GWHGAORA036805
- GWHGAORA038416
- GWHGAORA043652
- GWHGAORA045155
- GWHGAORA057027
- GWHGAORA057040
- GWHGAORA061363
- GWHGAORA065469

Identifier: 12.5.1.2
Parent bin: Chromatin organisation > DNA methylation > RNA-directed DNA methylation (RdDM) pathway
